Organism: Oleispira antarctica RB-8, genome GCA_000967895.1 (Gammaproteobacteria); 21 of 21 orthologous groups of one pathway present.

- RpsA, Ribosomal protein S1 (COG0539): OLEAN_C13950 (CCK75571.1, 560 aa)
- RpsB, Ribosomal protein S2 (COG0052): OLEAN_C10160 (CCK75192.1, 245 aa)
- RpsC, Ribosomal protein S3 (COG0092): OLEAN_C02500 (CCK74426.1, 229 aa)
- RpsD, Ribosomal protein S4 or related protein (COG0522): OLEAN_C02680 (CCK74444.1, 206 aa)
- RpsE, Ribosomal protein S5 (COG0098): OLEAN_C02610 (CCK74437.1, 169 aa)
- RpsF, Ribosomal protein S6 (COG0360): OLEAN_C36190 (CCK77795.1, 144 aa)
- RpsG, Ribosomal protein S7 (COG0049): OLEAN_C02400 (CCK74416.1, 156 aa)
- RpsH, Ribosomal protein S8 (COG0096): OLEAN_C02580 (CCK74434.1, 130 aa)
- RpsI, Ribosomal protein S9 (COG0103): OLEAN_C04150 (CCK74591.1, 130 aa)
- RpsJ, Ribosomal protein S10 (COG0051): OLEAN_C02430 (CCK74419.1, 103 aa)
- RpsK, Ribosomal protein S11 (COG0100): OLEAN_C02670 (CCK74443.1, 130 aa)
- RpsL, Ribosomal protein S12 (COG0048): OLEAN_C02390 (CCK74415.1, 123 aa)
- RpsM, Ribosomal protein S13 (COG0099): OLEAN_C02660 (CCK74442.1, 118 aa)
- RpsN, Ribosomal protein S14 (COG0199): OLEAN_C02570 (CCK74433.1, 101 aa)
- RpsO, Ribosomal protein S15P/S13E (COG0184): OLEAN_C32780 (CCK77454.1, 89 aa)
- RpsP, Ribosomal protein S16 (COG0228): OLEAN_C28810 (CCK77057.1, 83 aa)
- RpsQ, Ribosomal protein S17 (COG0186): OLEAN_C02530 (CCK74429.1, 87 aa)
- RpsR, Ribosomal protein S18 (COG0238): OLEAN_C36200 (CCK77796.1, 75 aa)
- RpsS, Ribosomal protein S19 (COG0185): OLEAN_C02480 (CCK74424.1, 91 aa)
- RpsT, Ribosomal protein S20 (COG0268): OLEAN_C05700 (CCK74746.1, 89 aa)
- RpsU, Ribosomal protein S21 (COG0828): OLEAN_C08920 (CCK75068.1, 71 aa)

Pathway or system: Ribosome 30S subunit.
